One subsystem of EMBL GEMs Duganella sacchari Sac 22, a genome-scale metabolic model of Duganella sacchari Sac 22: 4 reactions and 5 genes.
The model file names no subsystems; reactions are grouped by the subsystem or pathway that their identifiers have in BiGG, VMH, KEGG or MetaCyc, so a group may be only a fragment of its pathway.

reaction | equation | compartment | EC | gene rule | PMID
Adenosine 5'-phosphosulfate reductase; | Adenosine 5'-phosphosulfate + Reduced thioredoxin → AMP + 2 H+ + Sulfite + Oxidized thioredoxin | cytosol | 1.8.4.10 | WP_072790463.1 | -
Sulfite reductase (NADPH2) | 5 H+ + 3 Nicotinamide adenine dinucleotide phosphate - reduced + Sulfite → 3 H2O + Hydrogen sulfide + 3 Nicotinamide adenine dinucleotide phosphate | cytosol | 1.8.1.2 | WP_072782745.1 and WP_072790455.1 | -
FMNH2 dependent monooxygenase | Reduced FMN + O2 + Taurine → Aminoacetaldehyde + FMN + H+ + H2O + Sulfite | cytosol | - | WP_072784094.1 | -
Aminoacetaldehyde oxidation | Aminoacetaldehyde + H2O + Nicotinamide adenine dinucleotide → Glycine + 2 H+ + Nicotinamide adenine dinucleotide - reduced | cytosol | - | WP_072780754.1 | -

Genes: WP_072780754.1, WP_072790463.1, WP_072784094.1, WP_072782745.1, WP_072790455.1

Subsystem: Sulfur metabolism